Hexose metabolism in Bauldia litoralis

Class: Carbohydrate metabolism. Proteins placed by automatic annotation (unreviewed entries).

Member: aldose 1-epimerase (EC 5.1.3.3). Genes: SAMN02982931_04455 (A0A1G6EFM2)
  alpha-D-glucose = beta-D-glucose [RHEA:10264]
